One subsystem of Gut microbiome atlas model msp_0767, a genome-scale metabolic model of unclassified Tyzzerella (metagenomic species pangenome msp_0767): 9 reactions.
The model file names no subsystems; reactions are grouped by the subsystem or pathway that their identifiers have in BiGG, VMH, KEGG or MetaCyc, so a group may be only a fragment of its pathway.

reaction | equation | compartment | EC | gene rule | PMID
L-Tyrosine:2-oxoglutarate aminotransferase | 2-Oxoglutarate + L-Tyrosine ⇌ L-Glutamate + p-hydroxyphenylpyruvate | cytosol | 2.6.1.1, 2.6.1.1, 2.6.1.9, 2.6.1.5, 2.6.1.57, 2.6.1.9 | - | -
Chorismate hydroxymutase | Chorismate ⇌ Isochorismate | cytosol | 5.4.4.2, 5.4.99.6 | - | -
O-Succinylbenzoate:CoA ligase (AMP-forming) | ATP + CoA + H+ + Succinylbenzoate → PPi + AMP + Succinylbenzoyl-CoA | cytosol | 6.2.1.26 | - | -
2-octaprenyl-6-hydroxyphenol methylase | S-Adenosyl-L-methionine + 2-Octaprenyl-6-hydroxyphenol → S-Adenosyl-homocysteine + H+ + 2-Octaprenyl-6-methoxyphenol | cytosol | 2.1.1.64 | - | -
3-demethylubiquinone-9 3-o-methyltransferase | S-Adenosyl-L-methionine + 2-Octaprenyl-3-methyl-5-hydroxy-6-methoxy-1,4-benzoquinone ⇌ S-Adenosyl-homocysteine + Ubiquinone-8 | cytosol | 2.1.1.64 | - | -
S-adenosyl-L-methionine:3-polyprenylcatechol 1-O-methyltransferase | S-Adenosyl-L-methionine + 3-Polyprenylcatechol ⇌ S-Adenosyl-homocysteine + 2-Polyprenyl-6-methoxyphenol | cytosol | 2.1.1.- | - | -
rxn03397 | S-Adenosyl-L-methionine + 2-Octaprenyl-6-methoxy-1,4-benzoquinone → S-Adenosyl-homocysteine + H+ + 2-Octaprenyl-3-methyl-6-methoxy-1,4-benzoquinone | cytosol | 2.1.1.- | - | -
rxn04674 | S-Adenosyl-L-methionine + Demethylphylloquinone → S-Adenosyl-homocysteine + H+ + Vitamin K1 | cytosol | 2.1.1.- | - | -
s-adenosylmethione:2-demethylmenaquinol methyltransferase | S-Adenosyl-L-methionine + H+ + 2dmmq7 → S-Adenosyl-homocysteine + mql7 | cytosol | 2.1.1.- | - | -

Subsystem: Ubiquinone and other terpenoid-quinone biosynthesis